AMP biosynthesis via salvage pathway in Pannonibacter tanglangensis

Class: Purine metabolism. Proteins placed by automatic annotation (unreviewed entries).

Sub-pathway: AMP from ADP
Step 1 of 1: adenylate kinase (EC 2.7.4.3). Genes: adk (GWI72_03605, A0A7X5F069)
  AMP + ATP = 2 ADP [RHEA:12973]

Sub-pathway: AMP from adenine
Step 1 of 1: adenine phosphoribosyltransferase (EC 2.4.2.7). Genes: apt (GWI72_01235, A0A7X5EZB8)
  AMP + diphosphate = 5-phospho-alpha-D-ribose 1-diphosphate + adenine [RHEA:16609]
